Organism: Citrus clementina
Source: MapMan bin assignment (PLAZA 5.0)

Plastidial exonuclease (1):
LOC18040410

Mitochondrial exonuclease (1):
- LOC18048219 (DNA polymerase I)

MapMan bin: Cell cycle organisation > organellar DNA replication > RNA primer removal
Identifier: 13.5.6
Parent bin: Cell cycle organisation > organellar DNA replication
Child terms with annotated genes: Cell cycle organisation > organellar DNA replication > RNA primer removal > plastidial RNA exonuclease (1); Cell cycle organisation > organellar DNA replication > RNA primer removal > mitochondrial RNA exonuclease (1)
